DNA damage response > nucleotide excision repair (NER) > multi-functional TFIIh complex > core module > subunit XPD
Selaginella moellendorffii, MapMan bin assignment (PLAZA 5.0)

Identifier: 14.6.3.2.1
Parent bin: DNA damage response > nucleotide excision repair (NER) > multi-functional TFIIh complex > core module

Genes assigned to this bin (1):
- SMO118G0087
